Pathway: Monobactam biosynthesis - Cyclobacterium amurskyense
KEGG pathway camu00261
Organism: Cyclobacterium amurskyense (Prokaryotes > Bacteria > Bacteroidota > Cyclobacterium)
The steps and any description are KEGG's general ones. This genome's genes are matched to them by orthology.
Only part of this genome's gene assignments is listed here.
Class: Metabolism > Biosynthesis of other secondary metabolites

## Reactions
L-4-Hydroxyphenylglycine + L-Arginine + L-Serine => Nocardicin G. 5 ATP + 3 L-4-Hydroxyphenylglycine + L-Arginine + L-Serine + H2O <=> 5 AMP + 5 Diphosphate + Nocardicin G + L-4-Hydroxyphenylglycyl-L-arginine (R10880). Catalysed by MbtH protein: CA2015_4152.
Sulfate => Adenylyl sulfate. ATP + Sulfate <=> Diphosphate + Adenylyl sulfate (R00529, EC 2.7.7.4). Catalysed by sulfate adenylyltransferase subunit 1: CA2015_4929.
